Fatty acid beta-oxidation in Fluviicola taffensis DSM 16823

Class: Lipid metabolism. Proteins placed by automatic annotation (unreviewed entries).

Member: 3-hydroxyacyl-CoA dehydrogenase (EC 1.1.1.35). Genes: Fluta_2448 (F2ID39)
  a (3S)-3-hydroxyacyl-CoA + NAD(+) = a 3-oxoacyl-CoA + NADH + H(+) [RHEA:22432]
